Organism: Aquella oligotrophica DSM 100970, genome GCF_002892535.1 (Betaproteobacteria); 1 of 2 orthologous groups of one pathway present.

- AsnB, Asparagine synthetase B (glutamine-hydrolyzing) (COG0367; EC 6.3.5.4): CUN60_RS04855 (WP_102950946.1, 519 aa), CUN60_RS12250 (WP_102952316.1, 667 aa), CUN60_RS12770 (WP_102952407.1, 641 aa), CUN60_RS12785 (WP_102952410.1, 635 aa)
  L-aspartate + L-glutamine + ATP + H2O = L-asparagine + L-glutamate + AMP + diphosphate + H(+)
Not found in this genome: AsnA (COG2502)

Pathway or system: Asparagine biosynthesis.
